D-ribose degradation in Planosporangium flavigriseum

Class: Carbohydrate metabolism. Proteins placed by automatic annotation (unreviewed entries).

Sub-pathway: D-ribose 5-phosphate from beta-D-ribopyranose
Step 2 of 2: ribokinase (EC 2.7.1.15). Genes: rbsK_1 (Pfl04_43520, A0A8J3PPI8)
  D-ribose + ATP = D-ribose 5-phosphate + ADP + H(+) [RHEA:13697]
